Solute transport > carrier-mediated transport > CDF superfamily > CaCA family > cation exchanger (NCL/EF-CAX)
Fragaria vesca, MapMan bin assignment (PLAZA 5.0)

Identifier: 24.2.9.1.4
Parent bin: Solute transport > carrier-mediated transport > CDF superfamily > CaCA family

Genes assigned to this bin (8):
- FvH4_3g18760
- FvH4_3g10820
- FvH4_3g08180
- FvH4_3g18770
- FvH4_3g18790
- FvH4_6g26990
- FvH4_3g08181
- FvH4_3g18800
